Alpha-ribazole biosynthesis in Candidatus Phycosocius bacilliformis

Class: Nucleoside biosynthesis. Proteins placed by automatic annotation (unreviewed entries).

Sub-pathway: alpha-ribazole from 5,6-dimethylbenzimidazole
Step 1 of 2: nicotinate-nucleotide--dimethylbenzimidazole phosphoribosyltransferase (EC 2.4.2.21). Genes: cobU (PbB2_01039, A0A2P2E8H6)
  5,6-dimethylbenzimidazole + nicotinate beta-D-ribonucleotide = alpha-ribazole 5'-phosphate + nicotinate + H(+) [RHEA:11196]
